Glycerol degradation via glycerol kinase pathway in Wansuia hejianensis

Class: Polyol metabolism. Proteins placed by automatic annotation (unreviewed entries).

Sub-pathway: sn-glycerol 3-phosphate from glycerol
Step 1 of 1: glycerol kinase (EC 2.7.1.30). Genes: glpK (H9Q79_09240, A0A7G9G8L5)
  glycerol + ATP = sn-glycerol 3-phosphate + ADP + H(+) [RHEA:21644]
